DTTP biosynthesis in Porphyromonas asaccharolytica DSM 20707

Class: Pyrimidine metabolism. Proteins placed by automatic annotation (unreviewed entries).

Member: thymidylate synthase (EC 2.1.1.45). Genes: thyA (Poras_1612, F4KP14)
  dUMP + (6R)-5,10-methylene-5,6,7,8-tetrahydrofolate = 7,8-dihydrofolate + dTMP [RHEA:12104]
